Organism: Microvirga brassicacearum. Proteins placed by automatic annotation (unreviewed entries).

Sub-pathway: protein N(6)-(lipoyl)lysine from octanoyl-[acyl-carrier-protein]
Step 1 of 2: lipoyl(octanoyl) transferase (EC 2.3.1.181). Genes: lipB (FEZ63_18860, A0A5N3P6M0)
  octanoyl-[ACP] + L-lysyl-[protein] = N(6)-octanoyl-L-lysyl-[protein] + holo-[ACP] + H(+) [RHEA:17665]
Step 2 of 2: lipoyl synthase (EC 2.8.1.8). Genes: lipA (FEZ63_15180, A0A5N3P8W4)
  [[Fe-S] cluster scaffold protein carrying a second [4Fe-4S](2+) cluster] + N(6)-octanoyl-L-lysyl-[protein] + 2 oxidized [2Fe-2S]-[ferredoxin] + 2 S-adenosyl-L-methionine + 4 H(+) = [[Fe-S] cluster scaffold protein] + N(6)-[(R)-dihydrolipoyl]-L-lysyl-[protein] + 4 Fe(3+) + 2 hydrogen sulfide + 2 5'-deoxyadenosine + 2 L-methionine + 2 reduced [2Fe-2S]-[ferredoxin] [RHEA:16585]

Pathway: protein lipoylation via endogenous pathway (protein modification) in Microvirga brassicacearum.
